Glutathione biosynthesis in Metarhizium acridum CQMa 102

Class: Sulfur metabolism. Proteins placed by automatic annotation (unreviewed entries).

Sub-pathway: glutathione from L-cysteine and L-glutamate
Step 1 of 2: glutamate--cysteine ligase (EC 6.3.2.2). Genes: MAC_01134 (E9DU36)
  L-cysteine + L-glutamate + ATP = gamma-L-glutamyl-L-cysteine + ADP + phosphate + H(+) [RHEA:13285]
Step 2 of 2: glutathione synthase (EC 6.3.2.3). Genes: MAC_00608 (E9DSL0)
  gamma-L-glutamyl-L-cysteine + glycine + ATP = glutathione + ADP + phosphate + H(+) [RHEA:13557]

Not placed at a step:
Other members. Genes: MAC_01093 (E9DTZ5)
